EMBL GEMs Micromonospora avicenniae DSM 45758: Cysteine Metabolism
Organism: Micromonospora avicenniae DSM 45758
9 reactions and 16 genes.
The model file names no subsystems; reactions are grouped by the subsystem or pathway that their identifiers have in BiGG, VMH, KEGG or MetaCyc, so a group may be only a fragment of its pathway.

reaction | equation | compartment | EC | gene rule | PMID
AMPTASECG: Alanyl aminopeptidase (cys-gly) | Cys-Gly + H2O → L-Cysteine + Glycine | cytosol | 3.4.13.18 | WP_076468055.1 or WP_076470645.1 or WP_076472572.1 | -
CYSDS: Cysteine Desulfhydrase | L-Cysteine + H2O → Hydrogen sulfide + Ammonium + Pyruvate | cytosol | 4.4.1.8 | WP_076468265.1 | -
CYSS: Cysteine synthase | O-Acetyl-L-serine + Hydrogen sulfide → Acetate + L-Cysteine + H+ | cytosol | 2.5.1.65 | WP_076470349.1 | -
CYSTA: Cysteine transaminase | 2-Oxoglutarate + L-Cysteine ⇌ L-Glutamate + Mercaptopyruvate | cytosol | 2.6.1.3 | WP_076466512.1 | -
SADT2: Sulfate adenyltransferase | ATP + GTP + H2O + Sulfate → Adenosine 5'-phosphosulfate + GDP + Phosphate + Diphosphate | cytosol | 2.7.7.4 | WP_076466671.1 or (WP_076474129.1 and WP_076474130.1) | -
ADSK: Adenylyl-sulfate kinase | Adenosine 5'-phosphosulfate + ATP → ADP + H+ + 3'-Phosphoadenylyl sulfate | cytosol | 2.7.1.25 | WP_076466551.1 or WP_076472616.1 or (WP_076474129.1 and WP_076474130.1) | -
PAPSR: Phosphoadenylyl-sulfate reductase (thioredoxin) | 3'-Phosphoadenylyl sulfate + Reduced thioredoxin → 2 H+ + Adenosine 3',5'-bisphosphate + Sulfite + Oxidized thioredoxin | cytosol | 1.8.4.8 | WP_076468482.1 or WP_076470621.1 or WP_076472096.1 | -
BPNT: 3',5'-bisphosphate nucleotidase | H2O + Adenosine 3',5'-bisphosphate → AMP + Phosphate | cytosol | 3.1.3.7 | WP_076474128.1 | -
SERAT: Serine O-acetyltransferase | Acetyl-CoA + L-Serine ⇌ O-Acetyl-L-serine + CoA | cytosol | 2.3.1.30 | WP_076467628.1 | -